A KEGG organism pathway
Organism: Eggerthella lenta (Prokaryotes > Bacteria > Actinomycetota > Eggerthella)
Derived from the reference map by orthology, which does not show that the pathway is active here.

[Reactions]
* L-Glutamate => 4-Aminobutanoate. L-Glutamate <=> 4-Aminobutanoate + CO2 (R00261, EC 4.1.1.15). Catalysed by glutamate decarboxylase: Elen_0149.
* L-Glutamate <=> Ammonia + 2-Oxoglutarate. L-Glutamate + NADP+ + H2O <=> 2-Oxoglutarate + Ammonia + NADPH + H+ (R00248, EC 1.4.1.13, 1.4.1.4). Catalysed by glutamate dehydrogenase (NADP+): Elen_1801; glutamate synthase (NADPH) small chain: Elen_2781.
* L-Glutamine + 2-Oxoglutarate => L-Glutamate. 2 L-Glutamate + NADP+ <=> L-Glutamine + 2-Oxoglutarate + NADPH + H+ (R00114, EC 1.4.1.13). Catalysed by glutamate synthase (NADPH) small chain: Elen_2781.
* L-Glutamate => L-Glutamine. ATP + L-Glutamate + Ammonia <=> ADP + Orthophosphate + L-Glutamine (R00253, EC 6.3.1.2). Catalysed by glutamine synthetase: Elen_0370, Elen_2016.
* L-Glutamine => Ammonia + L-Glutamate. L-Glutamine + H2O <=> L-Glutamate + Ammonia (R00256, EC 6.3.5.5). Catalysed by carbamoyl-phosphate synthase large subunit: Elen_1670; carbamoyl-phosphate synthase small subunit: Elen_1671.
* L-Glutamine => Carbamoyl phosphate. 2 ATP + L-Glutamine + HCO3- + H2O <=> 2 ADP + Orthophosphate + L-Glutamate + Carbamoyl phosphate (R00575, EC 6.3.5.5). Catalysed by carbamoyl-phosphate synthase large subunit: Elen_1670; carbamoyl-phosphate synthase small subunit: Elen_1671.
* L-Glutamine => D-Glucosamine 6-phosphate. L-Glutamine + D-Fructose 6-phosphate <=> L-Glutamate + D-Glucosamine 6-phosphate (R00768, EC 2.6.1.16). Catalysed by glutamine---fructose-6-phosphate transaminase (isomerizing): Elen_2210.
* L-Glutamine => 5-Phosphoribosylamine. 5-Phosphoribosylamine + Diphosphate + L-Glutamate <=> L-Glutamine + 5-Phospho-alpha-D-ribose 1-diphosphate + H2O (R01072, EC 2.4.2.14). Catalysed by amidophosphoribosyltransferase: Elen_0724, Elen_0757.
* L-Alanine <=> Pyruvate. L-Alanine + 2-Oxoglutarate <=> Pyruvate + L-Glutamate (R00258, EC 2.6.1.2). Catalysed by alanine-synthesizing transaminase: Elen_1468.
* L-Aspartate <=> Oxaloacetate. L-Aspartate + 2-Oxoglutarate <=> Oxaloacetate + L-Glutamate (R00355, EC 2.6.1.1). Catalysed by aspartate aminotransferase: Elen_0186.
* L-Asparagine => L-Aspartate. L-Asparagine + H2O <=> L-Aspartate + Ammonia (R00485, EC 3.5.1.1). Catalysed by L-asparaginase: Elen_0759.
* L-Aspartate <=> L-Asparagine. ATP + L-Aspartate + L-Glutamine + H2O <=> AMP + Diphosphate + L-Asparagine + L-Glutamate (R00578, EC 6.3.5.4). Catalysed by asparagine synthase (glutamine-hydrolysing): Elen_0644, Elen_1053, Elen_2121.
* L-Aspartate => N6-(1,2-Dicarboxyethyl)-AMP. GTP + IMP + L-Aspartate <=> GDP + Orthophosphate + N6-(1,2-Dicarboxyethyl)-AMP (R01135, EC 6.3.4.4). Catalysed by adenylosuccinate synthase: Elen_0035.
* N6-(1,2-Dicarboxyethyl)-AMP => Fumarate. N6-(1,2-Dicarboxyethyl)-AMP <=> Fumarate + AMP (R01083, EC 4.3.2.2). Catalysed by adenylosuccinate lyase: Elen_0256.
* L-Aspartate => N-Carbamoyl-L-aspartate. Carbamoyl phosphate + L-Aspartate <=> Orthophosphate + N-Carbamoyl-L-aspartate (R01397, EC 2.1.3.2). Catalysed by aspartate carbamoyltransferase catalytic subunit: Elen_1674.
* L-Aspartate => N-(L-Arginino)succinate. ATP + L-Citrulline + L-Aspartate <=> AMP + Diphosphate + N-(L-Arginino)succinate (R01954, EC 6.3.4.5). Catalysed by argininosuccinate synthase: Elen_2339.
* N-(L-Arginino)succinate => Fumarate. N-(L-Arginino)succinate <=> Fumarate + L-Arginine (R01086, EC 4.3.2.1). Catalysed by argininosuccinate lyase: Elen_2338.

[Compounds on the reference map, across all species]
Ammonia; Pyruvate; L-Glutamate; 2-Oxoglutarate; Oxaloacetate; L-Alanine; Succinate; L-Aspartate; L-Glutamine; Fumarate; L-Asparagine; Citrate; Carbamoyl phosphate; Succinate semialdehyde; 4-Aminobutanoate; D-Glucosamine 6-phosphate; D-Aspartate; N-Carbamoyl-L-aspartate; 2-Oxoglutaramate; N-Acetyl-L-aspartate; 2-Oxosuccinamate; 5-Phosphoribosylamine; N-(L-Arginino)succinate; N6-(1,2-Dicarboxyethyl)-AMP; (S)-1-Pyrroline-5-carboxylate; N-Acetylaspartylglutamate; beta-Citryl-L-glutamate; N-Acetylaspartylglutamylglutamate

This pathway is Alanine, aspartate and glutamate metabolism - Eggerthella lenta.
KEGG pathway ele00250
Class: Metabolism > Amino acid metabolism

[Related pathways]
* Glycolysis / Gluconeogenesis; Citrate cycle (TCA cycle); Arginine biosynthesis; Purine metabolism; Pyrimidine metabolism; Glycine, serine and threonine metabolism; Monobactam biosynthesis; Lysine biosynthesis; Arginine and proline metabolism; Histidine metabolism; beta-Alanine metabolism; Cyanoamino acid metabolism; D-Amino acid metabolism; Glutathione metabolism; Amino sugar and nucleotide sugar metabolism; Pyruvate metabolism; Glyoxylate and dicarboxylate metabolism; Butanoate metabolism; C5-Branched dibasic acid metabolism; Nicotinate and nicotinamide metabolism; Pantothenate and CoA biosynthesis; Porphyrin metabolism; Nitrogen metabolism
